Thiamine metabolism in Lactobacillus oligofermentans DSM 15707 LMG 22743
Subsystem of AGORA2 Lactobacillus oligofermentans DSM 15707 LMG 22743, a genome-scale metabolic model of Lactobacillus oligofermentans DSM 15707 LMG 22743, version 2.01. It holds 7 reactions and 8 genes.
Reactions are grouped by the subsystem they have in other AGORA2 strains.

reaction | equation | compartment | EC | gene rule | PMID
THZPSN: thiazole phosphate synthesis | ATP + L-cysteine + 1-deoxy-D-xylulose 5-phosphate + L-tyrosine -> 4-Hydroxy-benzyl alcohol + 4-Methyl-5-(2-phosphoethyl)-thiazole + L-alanine + AMP + CO2 + H2O + H+ + Diphosphate | cytoplasm | - | unknown genes and (FC70_RS01980 or FC70_RS07275) and unknown gene | -
TMPPP: thiamine-phosphate diphosphorylase | 2-Methyl-4-amino-5-hydroxymethylpyrimidine diphosphate + 4-Methyl-5-(2-phosphoethyl)-thiazole + H+ -> Diphosphate + Thiamin monophosphate | cytoplasm | 2.5.1.3 | FC70_RS00680 | -
TMDPK: Thiamin Pyrophosphokinase (Ec 2.7.6.2) | ATP + Thiamin -> AMP + H+ + Thiamine diphosphate | cytoplasm | 2.7.6.2 | FC70_RS08750 | -
TMN: thiaminase | H2O + Thiamin -> 4-Amino-5-hydroxymethyl-2-methylpyrimidine + 4-Methyl-5-(2-hydroxyethyl)-thiazole + H+ | cytoplasm | 3.5.99.2 | FC70_RS00720 | -
HMPK1: hydroxymethylpyrimidine kinase (ATP) | 4-Amino-5-hydroxymethyl-2-methylpyrimidine + ATP -> 4-Amino-2-methyl-5-phosphomethylpyrimidine + ADP + H+ | cytoplasm | 2.7.1.49 | FC70_RS00685 or FC70_RS06360 | -
PMPK: phosphomethylpyrimidine kinase | 4-Amino-2-methyl-5-phosphomethylpyrimidine + ATP -> 2-Methyl-4-amino-5-hydroxymethylpyrimidine diphosphate + ADP | cytoplasm | 2.7.4.7 | FC70_RS00685 or FC70_RS06360 | -
HETZK: hydroxyethylthiazole kinase | 4-Methyl-5-(2-hydroxyethyl)-thiazole + ATP -> 4-Methyl-5-(2-phosphoethyl)-thiazole + ADP + H+ | cytoplasm | 2.7.1.50 | FC70_RS00690 | -